RNA biosynthesis > RNA polymerase II-dependent transcription > transcription co-activation > MEDIATOR complex > head module > component MED20
Spirodela polyrhiza, MapMan bin assignment (PLAZA 5.0)

Identifier: 15.3.4.4.1.7
Parent bin: RNA biosynthesis > RNA polymerase II-dependent transcription > transcription co-activation > MEDIATOR complex > head module

Genes assigned to this bin (1):
- Spipo20G0011100
